Protoporphyrin-IX biosynthesis in Fonticula alba

Class: Porphyrin-containing compound metabolism. Proteins placed by automatic annotation (unreviewed entries).

Sub-pathway: coproporphyrinogen-III from 5-aminolevulinate
Step 1 of 4: porphobilinogen synthase (EC 4.2.1.24). Genes: H696_03374 (A0A058Z6K4)
  2 5-aminolevulinate = porphobilinogen + 2 H2O + H(+) [RHEA:24064]
Step 4 of 4: uroporphyrinogen decarboxylase (EC 4.1.1.37). Genes: H696_04413 (A0A058Z516)
  uroporphyrinogen III + 4 H(+) = coproporphyrinogen III + 4 CO2 [RHEA:19865]
  uroporphyrinogen I + 4 H(+) = coproporphyrinogen I + 4 CO2 [RHEA:31239]

Not placed at a step:
Other members. Genes: H696_02858 (A0A058Z8A1), H696_03089 (A0A058Z9X7)
